One subsystem of EMBL GEMs Microbacterium paludicola CC3, a genome-scale metabolic model of Microbacterium paludicola CC3: 26 reactions and 24 genes.
The model file names no subsystems; reactions are grouped by the subsystem or pathway that their identifiers have in BiGG, VMH, KEGG or MetaCyc, so a group may be only a fragment of its pathway.

- N2-Acetyl-L-ornithine + H2O → Acetate + Ornithine in the cytosol. Acetylornithine deacetylase (EC 3.5.1.16), encoded by WP_071917983.1.
- Carbamoyl phosphate + Ornithine ⇌ L-Citrulline + H+ + Phosphate in the cytosol. Ornithine carbamoyltransferase (EC 2.1.3.3), encoded by WP_064956902.1.
- L-Aspartate + ATP + L-Citrulline → AMP + N(omega)-(L-Arginino)succinate + H+ + Diphosphate in the cytosol. Argininosuccinate synthase (EC 6.3.4.5), encoded by WP_071918800.1.
- N(omega)-(L-Arginino)succinate ⇌ L-Arginine + Fumarate in the cytosol. Argininosuccinate lyase (EC 4.3.2.1), encoded by WP_071918341.1 or WP_071918800.1.
- L-Arginine + H+ → Agmatine + CO2 in the cytosol. Arginine decarboxylase (EC 4.1.1.19), no gene assigned.
- Agmatine + H2O → Putrescine + Urea in the cytosol. Agmatinase (EC 3.5.3.11), encoded by WP_071919265.1.
- 2-Oxoglutarate + Putrescine → 4-Aminobutanal + L-Glutamate in the cytosol. Putrescine Transaminase (EC 2.6.1.82), no gene assigned.
- 4-Aminobutanal + H2O + Nicotinamide adenine dinucleotide → 4-Aminobutanoate + 2 H+ + Nicotinamide adenine dinucleotide - reduced in the cytosol. Aminobutyraldehyde dehydrogenase (EC 1.2.1.3), encoded by WP_071918500.1.
- 4-Aminobutanoate + 2-Oxoglutarate → L-Glutamate + Succinic semialdehyde in the cytosol. 4-aminobutyrate transaminase (EC 2.6.1.19), encoded by WP_071918414.1.
- Acetyl-CoA + L-Glutamate → N-Acetyl-L-glutamate + Coenzyme A + H+ in the cytosol. N-acetylglutamate synthase (EC 2.3.1.1), encoded by WP_023953828.1 or WP_071918343.1.
- N-Acetyl-L-glutamate + ATP → N-Acetyl-L-glutamyl 5-phosphate + ADP in the cytosol. Acetylglutamate kinase (EC 2.7.2.8), encoded by WP_071918342.1.
- N-Acetyl-L-glutamate 5-semialdehyde + Nicotinamide adenine dinucleotide phosphate + Phosphate ⇌ N-Acetyl-L-glutamyl 5-phosphate + H+ + Nicotinamide adenine dinucleotide phosphate - reduced in the cytosol. N-acetyl-g-glutamyl-phosphate reductase (EC 1.2.1.38), encoded by WP_071918344.1.
- N2-Acetyl-L-ornithine + 2-Oxoglutarate ⇌ N-Acetyl-L-glutamate 5-semialdehyde + L-Glutamate in the cytosol. Acetylornithine transaminase (EC 2.6.1.11), encoded by WP_052007578.1.
- N-Acetyl-L-glutamate 5-semialdehyde + H2O → Acetate + L-Glutamate 5-semialdehyde in the cytosol. N-acetylornithine deacetylase, encoded by WP_071917983.1.
- L-Glutamate 5-semialdehyde → 1-Pyrroline-5-carboxylate + H+ + H2O in the cytosol. L-glutamate 5-semialdehyde dehydratase (spontaneous), spontaneous (no gene).
- 1-Pyrroline-5-carboxylate + 2 H2O + Nicotinamide adenine dinucleotide → L-Glutamate + H+ + Nicotinamide adenine dinucleotide - reduced in the cytosol. 1-pyrroline-5-carboxylate dehydrogenase (EC 1.5.1.12), encoded by WP_023952632.1 or WP_071918542.1.
- ATP + L-Glutamate → ADP + L-Glutamate 5-phosphate in the cytosol. Glutamate 5-kinase (EC 2.7.2.11), encoded by WP_071918115.1.
- L-Glutamate 5-phosphate + H+ + Nicotinamide adenine dinucleotide phosphate - reduced → L-Glutamate 5-semialdehyde + Nicotinamide adenine dinucleotide phosphate + Phosphate in the cytosol. Glutamate-5-semialdehyde dehydrogenase (EC 1.2.1.41), encoded by WP_071918114.1.
- L-Glutamate 5-phosphate + H+ + Nicotinamide adenine dinucleotide - reduced → L-Glutamate 5-semialdehyde + Nicotinamide adenine dinucleotide + Phosphate in the cytosol. Glutamate 5 semialdehyde dehydrogenase (EC 1.2.1.41), encoded by WP_071918114.1.
- 1-Pyrroline-5-carboxylate + 2 H+ + Nicotinamide adenine dinucleotide phosphate - reduced → Nicotinamide adenine dinucleotide phosphate + L-Proline in the cytosol. Pyrroline-5-carboxylate reductase (EC 1.5.1.2), encoded by WP_071918451.1.
- Flavin adenine dinucleotide oxidized + L-Proline → 1-Pyrroline-5-carboxylate + Flavin adenine dinucleotide reduced + H+ in the cytosol. Proline dehydrogenase (EC 1.5.99.8), encoded by WP_023952632.1 or WP_071918542.1.
- H2O + Nicotinamide adenine dinucleotide + Succinic semialdehyde → 2 H+ + Nicotinamide adenine dinucleotide - reduced + Succinate in the cytosol. Succinate-semialdehyde dehydrogenase (NAD) (EC 1.2.1.24), encoded by WP_023952062.1 or WP_023952064.1.
- H2O + Nicotinamide adenine dinucleotide phosphate + Succinic semialdehyde → 2 H+ + Nicotinamide adenine dinucleotide phosphate - reduced + Succinate in the cytosol. Succinate-semialdehyde dehydrogenase (NADP) (EC 1.2.1.79), encoded by WP_023952062.1 or WP_023952064.1.
- Ornithine → Ammonium + L-Proline in the cytosol. Ornithine cyclodeaminase (EC 4.3.1.12), encoded by WP_071918601.1 or WP_071918961.1.
- H2O + L-Prolinylglycine → Glycine + L-Proline in the cytosol. Aminopeptidase (pro-gly), encoded by WP_071918262.1.
- 2 ATP + L-Glutamine + H2O + Bicarbonate → 2 ADP + Carbamoyl phosphate + L-Glutamate + 2 H+ + Phosphate in the cytosol. Carbamoyl-phosphate synthase (glutamine-hydrolysing) (EC 6.3.5.5), encoded by WP_071918065.1 or WP_071919364.1.

Subsystem: Arginine and proline metabolism